# Protein biosynthesis > translation initiation > Pre-Initiation Complex (PIC) module > eIF1 PIC assembly factor activity

Organism: Marchantia polymorpha
Source: MapMan bin assignment (MapMan store resource 538)

Protein biosynthesis > translation initiation > Pre-Initiation Complex (PIC) module > eIF1 PIC assembly factor activity > assembly factor (eIF1) (1):
- mapoly0052s0129

Protein biosynthesis > translation initiation > Pre-Initiation Complex (PIC) module > eIF1 PIC assembly factor activity > assembly factor (eIF1A) (3):
- mapoly0016s0096
- mapoly0044s0054
- mapoly0087s0034

Identifier: 17.3.1.1
Parent bin: Protein biosynthesis > translation initiation > Pre-Initiation Complex (PIC) module
Child terms with annotated genes: Protein biosynthesis > translation initiation > Pre-Initiation Complex (PIC) module > eIF1 PIC assembly factor activity > assembly factor (eIF1) (1); Protein biosynthesis > translation initiation > Pre-Initiation Complex (PIC) module > eIF1 PIC assembly factor activity > assembly factor (eIF1A) (3)
